Organism: Cnuibacter physcomitrellae. Proteins placed by automatic annotation (unreviewed entries).

Sub-pathway: dimethylallyl diphosphate from (2E)-4-hydroxy-3-methylbutenyl diphosphate
Step 1 of 1: 4-hydroxy-3-methylbut-2-enyl diphosphate reductase (EC 1.17.7.4). Genes: ispH (B5808_11260, A0A1X9LKU3)
  isopentenyl diphosphate + 2 oxidized [2Fe-2S]-[ferredoxin] + H2O = (2E)-4-hydroxy-3-methylbut-2-enyl diphosphate + 2 reduced [2Fe-2S]-[ferredoxin] + 2 H(+) [RHEA:24488]
  dimethylallyl diphosphate + 2 oxidized [2Fe-2S]-[ferredoxin] + H2O = (2E)-4-hydroxy-3-methylbut-2-enyl diphosphate + 2 reduced [2Fe-2S]-[ferredoxin] + 2 H(+) [RHEA:24825]

Sub-pathway: dimethylallyl diphosphate from isopentenyl diphosphate
Step 1 of 1: isopentenyl-diphosphate Delta-isomerase (EC 5.3.3.2). Genes: idi (B5808_18555, A0A1X9LY68)
  isopentenyl diphosphate = dimethylallyl diphosphate [RHEA:23284]

Pathway: dimethylallyl diphosphate biosynthesis (isoprenoid biosynthesis) in Cnuibacter physcomitrellae.
